Organism: Candidatus Nitrosymbiomonas proteolyticus, genome GCA_017347465.1 (Other_Bacteria); 3 of 7 orthologous groups of one pathway present.

- RidA, Enamine deaminase RidA (COG0251; EC 3.5.99.10): NPRO_00570 (BBO22462.1, 134 aa), NPRO_20910 (BBO24496.1, 135 aa)
  (1) 2-iminobutanoate + H2O = 2-oxobutanoate + NH4(+). (2) 2-iminopropanoate + H2O = pyruvate + NH4(+)
- YdfG, 3-hydroxy acid dehydrogenase (COG4221; 1.1.1.298;EC 1.1.1.381): NPRO_24390 (BBO24844.1, 236 aa)
  3-hydroxypropanoate + NADP(+) = 3-oxopropanoate + NADPH + H(+); L-allo-threonine + NADP(+) = aminoacetone + CO2 + NADPH
- RutF, NADH-flavin reductase (COG1853; EC 1.5.1.42): NPRO_17980 (BBO24203.1, 211 aa)
  FMNH2 + NAD(+) = FMN + NADH + 2 H(+)
Not found in this genome: SsuD (COG2141), PncA (COG1335), NfnB (COG0778), UraA (COG2233)

Pathway or system: Pyrimidine degradation.
